Selenocysteinyl-tRNA(Sec) biosynthesis in Gordonia insulae

Class: Aminoacyl-tRNA biosynthesis. Proteins placed by automatic annotation (unreviewed entries).

Sub-pathway: L-seryl-tRNA(Sec) from L-serine and tRNA(Sec)
Step 1 of 1: serine--tRNA ligase (EC 6.1.1.11). Genes: serS (D7316_03488, A0A3G8JPI7)
  tRNA(Sec) + L-serine + ATP = L-seryl-tRNA(Sec) + AMP + diphosphate + H(+) [RHEA:42580]
  tRNA(Ser) + L-serine + ATP = L-seryl-tRNA(Ser) + AMP + diphosphate + H(+) [RHEA:12292]
